Pentose phosphate pathway in Natrarchaeobaculum aegyptiacum JWNM-HA 15

Genome GCF_002156705.1 (Euryarchaeota); 1 of 8 orthologous groups present.

- RpiA, Ribose 5-phosphate isomerase A (COG0120; EC 5.3.1.6): B1756_RS08060 (WP_086888075.1, 235 aa)
  aldehydo-D-ribose 5-phosphate = D-ribulose 5-phosphate
Not found in this genome: Zwf (COG0364), Pgl (COG0363), Gnd (COG0362), Rpe (COG0036), RpiB (COG0698), TktA (COG0021), TalB (COG0176)
